Organism: Halteria grandinella. Proteins placed by automatic annotation (unreviewed entries).

Sub-pathway: (S)-3-hydroxy-3-methylglutaryl-CoA from 3-isovaleryl-CoA
Step 2 of 3: methylcrotonoyl-CoA carboxylase (EC 6.4.1.4). Genes: FGO68_gene15814 (A0A8J8NRU8)
  3-methylbut-2-enoyl-CoA + hydrogencarbonate + ATP = 3-methyl-(2E)-glutaconyl-CoA + ADP + phosphate + H(+) [RHEA:13589]

Pathway: L-leucine degradation (amino-acid degradation) in Halteria grandinella.
